Pathway: Vancomycin resistance - Christiangramia fulva
KEGG pathway grs01502
Organism: Christiangramia fulva (Prokaryotes > Bacteria > Bacteroidota > Christiangramia)
The steps and any description are KEGG's general ones. This genome's genes are matched to them by orthology.
Class: Human Diseases > Drug resistance: antimicrobial

[Genes]
C7S20_01400: D-alanine--D-alanine ligase [K01921; EC 6.3.2.4]
alr (C7S20_05320): alanine racemase [K01775; EC 5.1.1.1]
C7S20_02355: UDP-N-acetylmuramoyl-tripeptide--D-alanyl-D-alanine ligase [K01929; EC 6.3.2.10]
C7S20_01795: phospho-N-acetylmuramoyl-pentapeptide-transferase [K01000; EC 2.7.8.13]
murG (C7S20_01780): undecaprenyldiphospho-muramoylpentapeptide beta-N-acetylglucosaminyltransferase [K02563; EC 2.4.1.227]
